Ubiquinone and other terpenoid-quinone biosynthesis in unclassified Clostridiales 4 (metagenomic species pangenome msp_0491)
Subsystem of Gut microbiome atlas model msp_0491, a genome-scale metabolic model of unclassified Clostridiales 4 (metagenomic species pangenome msp_0491). It holds 10 reactions.
The model file names no subsystems; reactions are grouped by the subsystem or pathway that their identifiers have in BiGG, VMH, KEGG or MetaCyc, so a group may be only a fragment of its pathway.

reaction | equation | compartment | EC | gene rule | PMID
L-Tyrosine:2-oxoglutarate aminotransferase | 2-Oxoglutarate + L-Tyrosine <=> L-Glutamate + p-hydroxyphenylpyruvate | cytosol | 2.6.1.1, 2.6.1.1, 2.6.1.9, 2.6.1.5, 2.6.1.57, 2.6.1.9 | - | -
2-octaprenyl-6-hydroxyphenol methylase | S-Adenosyl-L-methionine + 2-Octaprenyl-6-hydroxyphenol => S-Adenosyl-homocysteine + H+ + 2-Octaprenyl-6-methoxyphenol | cytosol | 2.1.1.64 | - | -
3-demethylubiquinone-9 3-o-methyltransferase | S-Adenosyl-L-methionine + 2-Octaprenyl-3-methyl-5-hydroxy-6-methoxy-1,4-benzoquinone <=> S-Adenosyl-homocysteine + Ubiquinone-8 | cytosol | 2.1.1.64 | - | -
S-adenosyl-L-methionine:3-polyprenylcatechol 1-O-methyltransferase | S-Adenosyl-L-methionine + 3-Polyprenylcatechol <=> S-Adenosyl-homocysteine + 2-Polyprenyl-6-methoxyphenol | cytosol | 2.1.1.- | - | -
rxn03397 | S-Adenosyl-L-methionine + 2-Octaprenyl-6-methoxy-1,4-benzoquinone => S-Adenosyl-homocysteine + H+ + 2-Octaprenyl-3-methyl-6-methoxy-1,4-benzoquinone | cytosol | 2.1.1.- | - | -
rxn04674 | S-Adenosyl-L-methionine + Demethylphylloquinone => S-Adenosyl-homocysteine + H+ + Vitamin K1 | cytosol | 2.1.1.- | - | -
s-adenosylmethione:2-demethylmenaquinol methyltransferase | S-Adenosyl-L-methionine + H+ + 2dmmq7 => S-Adenosyl-homocysteine + mql7 | cytosol | 2.1.1.- | - | -
rxn07332 | S-Adenosyl-L-methionine + 2-Methyl-6-phytylquinol => S-Adenosyl-homocysteine + H+ + 2,3-Dimethyl-5-phytylquinol | cytosol | 2.1.1.-, 2.1.1.295 | - | -
2-succinyl-5-enolpyruvyl-6-hydroxy-3-cyclohexene-1-carboxylate | 2-Oxoglutarate + H+ + Isochorismate => CO2 + 2-Succinyl-5-enolpyruvyl-6-hydroxy-3-cyclohexene-1-carboxylate | cytosol | 2.2.1.9 | - | -
2-succinyl-6-hydroxy-2,4-cyclohexadiene-1-carboxylate synthase | 2-Succinyl-5-enolpyruvyl-6-hydroxy-3-cyclohexene-1-carboxylate => Pyruvate + SHCHC | cytosol | 4.2.99.20 | - | -